Metabolic network rhea_MOUSE of Mus musculus (Mouse): one group of reactions.

- tyrosine--tRNA ligase: tRNA(Tyr) + ATP + L-tyrosine <=> diphosphate + AMP + L-Tyrosyl-tRNA(Tyr) [generic compartment 1]. Genes: Yars1 or Yars2
- valine--tRNA ligase: tRNA(Val) + L-valine + ATP <=> diphosphate + AMP + L-Valyl-tRNA(Val) [generic compartment 1]. Genes: Vars1 or Vars2
- isoleucine--tRNA ligase: tRNA(Ile) + L-isoleucine + ATP <=> diphosphate + AMP + L-Isoleucyl-tRNA(Ile) [generic compartment 1]. Genes: Iars1 or Iars2
- asparagine--tRNA ligase: tRNA(Asn) + L-asparagine + ATP <=> diphosphate + AMP + L-Asparaginyl-tRNA(Asn) [generic compartment 1]. Genes: Nars1 or Nars2
- leucine--tRNA ligase: tRNA(Leu) + L-leucine + ATP <=> diphosphate + AMP + L-Leucyl-tRNA(Leu) [generic compartment 1]. Genes: Lars1 or Lars2
- serine--tRNA ligase: tRNA(Ser) + ATP + L-serine <=> L-seryl-tRNA(Ser) + diphosphate + AMP [generic compartment 1]. Genes: Sars1 or Sars2
- alanine--tRNA ligase: tRNA(Ala) + L-alanine + ATP <=> diphosphate + AMP + L-Alanyl-tRNA(Ala) [generic compartment 1]. Genes: Aars1 or Aars2
- methionine--tRNA ligase: tRNA(Met) + ATP + L-methionine <=> diphosphate + AMP + L-Methionyl-tRNA (Met) [generic compartment 1]. Genes: Mars1 or Mars2
- proline--tRNA ligase: tRNA(Pro) + L-proline + ATP <=> diphosphate + AMP + L-Prolyl-tRNA(Pro) [generic compartment 1]. Genes: Eprs1 or Pars2
- glycine--tRNA ligase: tRNA(Gly) + ATP + glycine <=> diphosphate + AMP + Glycyl-tRNA(Gly) [generic compartment 1]. Genes: Gars1
- histidine--tRNA ligase: tRNA(His) + L-histidine + ATP <=> diphosphate + AMP + L-Histidyl-tRNA(His) [generic compartment 1]. Genes: Hars1 or Hars2
- cysteine--tRNA ligase: tRNA(Cys) + ATP + L-cysteine <=> diphosphate + AMP + L-Cysteinyl-tRNA(Cys) [generic compartment 1]. Genes: Cars1 or Cars2
- glutamate--tRNA(Gln) ligase: tRNA(Glx) + ATP + L-glutamate <=> L-glutamyl-tRNA(Glx) + diphosphate + AMP [generic compartment 1]. Genes: Ears2
- phenylalanine--tRNA ligase: tRNA(Phe) + ATP + L-phenylalanine <=> diphosphate + AMP + L-Phenylalanyl-tRNA(Phe) [generic compartment 1]. Genes: Farsa or Farsb or Fars2
- aspartate--tRNA ligase: tRNA(Asp) + L-aspartate + ATP <=> diphosphate + AMP + L-Aspartyl-tRNA(Asp) [generic compartment 1]. Genes: Dars1 or Dars2
- glutamine--tRNA ligase: tRNA(Gln) + ATP + L-glutamine <=> diphosphate + AMP + L-Glutaminyl-tRNA(Gln) [generic compartment 1]. Genes: Qars1
- arginine--tRNA ligase: tRNA(Arg) + ATP + L-arginine <=> diphosphate + AMP + L-Arginyl-tRNA(Arg) [generic compartment 1]. Genes: Rars1 or Rars2
- lysine--tRNA ligase: L-lysyl-tRNA(Lys) + diphosphate + AMP <=> tRNA(Lys) + L-lysine + ATP [generic compartment 1]. Genes: Kars1
- glutamate--tRNA ligase: tRNA(Glu) + ATP + L-glutamate <=> diphosphate + AMP + L-Glutamyl-tRNA(Glu) [generic compartment 1]. Genes: Ears2 or Eprs1
- tryptophan--tRNA ligase: tRNA(Trp) + L-tryptophan + ATP <=> diphosphate + AMP + L-Tryptophanyl-tRNA(Trp) [generic compartment 1]. Genes: Wars1 or Wars2
- threonine--tRNA ligase: tRNA(Thr) + ATP + L-threonine <=> diphosphate + AMP + L-Threonyl-tRNA(Thr) [generic compartment 1]. Genes: Tars3 or Tars1 or Tars2
- serine--tRNA ligase: tRNA(Sec) + ATP + L-serine <=> L-seryl-tRNA(Sec) + diphosphate + AMP [generic compartment 1]. Genes: Sars1 or Sars2

Group: Ligases: forming carbon-oxygen bonds (EC 6.1)
